A KEGG organism pathway
Organism: Acinetobacter dispersus (Prokaryotes > Bacteria > other Gammaproteobacteria > Acinetobacter)
Derived from the reference map by orthology, which does not show that the pathway is active here.
Only part of this genome's gene assignments is listed here.

Reaction sequence 1
1. Pyruvate + Thiamin diphosphate => 2-(alpha-Hydroxyethyl)thiamine diphosphate. Pyruvate + Thiamin diphosphate <=> 2-(alpha-Hydroxyethyl)thiamine diphosphate + CO2 (R00014, EC 1.2.4.1). Catalysed by pyruvate dehydrogenase E1 component: aceE (FPL17_15150).
2. 2-(alpha-Hydroxyethyl)thiamine diphosphate + Enzyme N6-(lipoyl)lysine <=> [Dihydrolipoyllysine-residue acetyltransferase] S-acetyldihydrolipoyllysine + Thiamin diphosphate (R03270, EC 1.2.4.1). Catalysed by pyruvate dehydrogenase E1 component: aceE.
3. [Dihydrolipoyllysine-residue acetyltransferase] S-acetyldihydrolipoyllysine <=> Acetyl-CoA + Enzyme N6-(dihydrolipoyl)lysine. Acetyl-CoA + Enzyme N6-(dihydrolipoyl)lysine <=> CoA + [Dihydrolipoyllysine-residue acetyltransferase] S-acetyldihydrolipoyllysine (R02569, EC 2.3.1.12). Catalysed by pyruvate dehydrogenase E2 component (dihydrolipoyllysine-residue acetyltransferase): FPL17_15155.
  Alternative to steps 1-3: Pyruvate => Acetyl-CoA. Pyruvate + CoA + NAD+ <=> Acetyl-CoA + CO2 + NADH + H+ (R00209, EC 1.2.1.104). Catalysed by pyruvate dehydrogenase E1 component: aceE; dihydrolipoyl dehydrogenase: lpdA (FPL17_18855); pyruvate dehydrogenase E2 component (dihydrolipoyllysine-residue acetyltransferase): FPL17_15155.
4. Enzyme N6-(dihydrolipoyl)lysine <=> Enzyme N6-(lipoyl)lysine. Enzyme N6-(dihydrolipoyl)lysine + NAD+ <=> Enzyme N6-(lipoyl)lysine + NADH + H+ (R07618, EC 1.8.1.4). Catalysed by dihydrolipoyl dehydrogenase: lpdA.

Reaction sequence 2
1. Acetyl-CoA <=> Acetyl phosphate. Acetyl-CoA + Orthophosphate <=> CoA + Acetyl phosphate (R00230, EC 2.3.1.8). Catalysed by phosphate acetyltransferase: FPL17_16930.
2. Acetyl phosphate <=> Acetate. ATP + Acetate <=> ADP + Acetyl phosphate (R00315, EC 2.7.2.1). Catalysed by acetate kinase: FPL17_16935.

Reaction sequence 3
1. Phosphoenolpyruvate + CO2 => Oxaloacetate. Orthophosphate + Oxaloacetate <=> H2O + Phosphoenolpyruvate + CO2 (R00345, EC 4.1.1.31). Catalysed by phosphoenolpyruvate carboxylase: FPL17_14555.
2. Oxaloacetate <=> (S)-Malate. (S)-Malate + NAD+ <=> Oxaloacetate + NADH + H+ (R00342, EC 1.1.1.37). Catalysed by malate dehydrogenase: FPL17_11785.

Further reactions
  (S)-Malate <=> Pyruvate + CO2. (S)-Malate + NADP+ <=> Pyruvate + CO2 + NADPH + H+ (R00216, EC 1.1.1.40). Catalysed by malate dehydrogenase (oxaloacetate-decarboxylating)(NADP+): FPL17_08050.
  Pyruvate <=> Phosphoenolpyruvate. ATP + Pyruvate + H2O <=> AMP + Phosphoenolpyruvate + Orthophosphate (R00199, EC 2.7.9.2). Catalysed by pyruvate, water dikinase: ppsA (FPL17_07730).
  Acetate <=> Acetyl adenylate. ATP + Acetate <=> Diphosphate + Acetyl adenylate (R00316, EC 6.2.1.1). Catalysed by acetyl-CoA synthetase: FPL17_13730, acs (FPL17_15245).
  Acetyl adenylate <=> Acetyl-CoA. Acetyl adenylate + CoA <=> AMP + Acetyl-CoA (R00236, EC 6.2.1.1). Catalysed by acetyl-CoA synthetase: FPL17_13730, acs.
  Acetyl-CoA => Acetoacetyl-CoA. 2 Acetyl-CoA <=> CoA + Acetoacetyl-CoA (R00238, EC 2.3.1.9). Catalysed by acetyl-CoA C-acetyltransferase: FPL17_07330, FPL17_17920, FPL17_17985.
  Acetyl-CoA => (S)-Malate. (S)-Malate + CoA <=> Acetyl-CoA + H2O + Glyoxylate (R00472, EC 2.3.3.9). Catalysed by malate synthase: FPL17_04350.
  (S)-Malate <=> Pyruvate. (S)-Malate + NAD+ <=> Pyruvate + CO2 + NADH + H+ (R00214, EC 1.1.1.38). Catalysed by malate dehydrogenase (oxaloacetate-decarboxylating): FPL17_08940.
  Acetate <=> Acetyl-CoA. Succinyl-CoA + Acetate <=> Acetyl-CoA + Succinate (R10343, EC 2.8.3.18). Catalysed by succinyl-CoA:acetate CoA-transferase: FPL17_15650.
  Acetyl-CoA => Malonyl-CoA. ATP + Acetyl-CoA + HCO3- <=> ADP + Orthophosphate + Malonyl-CoA (R00742, EC 6.4.1.2). Catalysed by acetyl-CoA carboxylase, biotin carboxylase subunit: accC (FPL17_06410); acetyl-CoA carboxylase carboxyl transferase subunit alpha: FPL17_11095; acetyl-CoA carboxylase carboxyl transferase subunit beta: FPL17_17830; acetyl-CoA carboxylase biotin carboxyl carrier protein: accB (FPL17_06405); acetyl-CoA/propionyl-CoA/long-chain acyl-CoA carboxylase, biotin carboxylase, biotin carboxyl carrier protein: FPL17_01605.
  Acetyl-CoA => alpha-Isopropylmalate. alpha-Isopropylmalate + CoA <=> Acetyl-CoA + 3-Methyl-2-oxobutanoic acid + H2O (R01213, EC 2.3.3.13). Catalysed by 2-isopropylmalate synthase: leuA (FPL17_16850).
  Pyruvate <=> (R)-Lactate. (R)-Lactate + Quinone <=> Pyruvate + Hydroquinone (R11591, EC 1.1.5.12). Catalysed by D-lactate dehydrogenase (quinone): FPL17_13840.
  (R)-Lactate <=> Pyruvate. (R)-Lactate + NAD+ <=> Pyruvate + NADH + H+ (R00704, EC 1.1.1.28). Catalysed by D-lactate dehydrogenase (quinone): FPL17_13840.
  Oxaloacetate <=> Phosphoenolpyruvate. GTP + Oxaloacetate <=> GDP + Phosphoenolpyruvate + CO2 (R00431, EC 4.1.1.32). Catalysed by phosphoenolpyruvate carboxykinase (GTP): FPL17_00420.
  Oxaloacetate <=> Phosphoenolpyruvate. ITP + Oxaloacetate <=> IDP + Phosphoenolpyruvate + CO2 (R00726, EC 4.1.1.32). Catalysed by phosphoenolpyruvate carboxykinase (GTP): FPL17_00420.
  (S)-Malate <=> Fumarate. (S)-Malate <=> Fumarate + H2O (R01082, EC 4.2.1.2). Catalysed by fumarate hydratase, class I: FPL17_16910; fumarate hydratase, class II: fumC (FPL17_06140).
  (S)-Malate <=> Oxaloacetate. (S)-Malate + FAD <=> Oxaloacetate + FADH2 (R01257, EC 1.1.5.4). Catalysed by malate dehydrogenase (quinone): mqo (FPL17_10740).
  (S)-Lactate => Pyruvate. (S)-Lactate + 2 Ferricytochrome c <=> Pyruvate + 2 Ferrocytochrome c + 2 H+ (R00196, EC 1.1.2.3). Catalysed by L-lactate dehydrogenase (cytochrome): FPL17_13845.
  Ethanol <=> Acetaldehyde. Ethanol + NADP+ <=> Acetaldehyde + NADPH + H+ (R00746, EC 1.1.1.2). Catalysed by alcohol/geraniol dehydrogenase (NADP+): FPL17_14620.
  Acetaldehyde <=> Acetyl-CoA. Acetaldehyde + CoA + NAD+ <=> Acetyl-CoA + NADH + H+ (R00228, EC 1.2.1.10). Catalysed by acetaldehyde dehydrogenase: FPL17_05440.
  Acetaldehyde <=> Acetate. Acetaldehyde + NADP+ + H2O <=> Acetate + NADPH + H+ (R00711, EC 1.2.1.-). Catalysed by aldehyde dehydrogenase: FPL17_07610.
  Ethanol <=> Acetaldehyde. Ethanol + NAD+ <=> Acetaldehyde + NADH + H+ (R00754, EC 1.1.1.1). Catalysed by alcohol dehydrogenase: FPL17_06590, FPL17_18750; S-(hydroxymethyl)glutathione dehydrogenase / alcohol dehydrogenase: FPL17_04755.
  (R)-S-Lactoylglutathione => (R)-Lactate. (R)-S-Lactoylglutathione + H2O <=> Glutathione + (R)-Lactate (R01736, EC 3.1.2.6). Catalysed by hydroxyacylglutathione hydrolase: gloB (FPL17_08020), FPL17_12295.
  Methylglyoxal => (R)-Lactate. (R)-Lactate <=> Methylglyoxal + H2O (R09796, EC 4.2.1.130). Catalysed by D-lactate dehydratase / protein deglycase: hchA (FPL17_04795).
  (R)-S-Lactoylglutathione <=> Methylglyoxal. (R)-S-Lactoylglutathione <=> Glutathione + Methylglyoxal (R02530, EC 4.4.1.5). Catalysed by lactoylglutathione lyase: gloA (FPL17_01990).

Other genes on the map
  FPL17_01735: D-glycerate dehydrogenase [K00090; EC 1.1.1.79, 1.1.1.81, 1.1.1.215]

The pathway described above: Pyruvate metabolism - Acinetobacter dispersus
KEGG pathway ads00620
Class: Metabolism > Carbohydrate metabolism

Modules complete in this genome
  Phosphate acetyltransferase-acetate kinase pathway, acetyl-CoA => acetate (M00579)
  CAM (Crassulacean acid metabolism), dark (M00168)
  Pyruvate oxidation, pyruvate => acetyl-CoA (M00307)
